3-deoxy-D-manno-octulosonate biosynthesis in Parasphingopyxis marina

Class: Carbohydrate biosynthesis. Proteins placed by automatic annotation (unreviewed entries).

Sub-pathway: 3-deoxy-D-manno-octulosonate from D-ribulose 5-phosphate
Step 2 of 3: 3-deoxy-8-phosphooctulonate synthase (EC 2.5.1.55). Genes: kdsA (H6P80_11755, A0A842HZB4)
  D-arabinose 5-phosphate + phosphoenolpyruvate + H2O = 3-deoxy-alpha-D-manno-2-octulosonate-8-phosphate + phosphate [RHEA:14053]
